Chorismate biosynthesis in Pedobacter psychrophilus

Class: Metabolic intermediate biosynthesis. Proteins placed by automatic annotation (unreviewed entries).

Sub-pathway: chorismate from D-erythrose 4-phosphate and phosphoenolpyruvate
Step 3 of 7: 3-dehydroquinate dehydratase (EC 4.2.1.10). Genes: aroQ (A5893_08400, A0A179DFL9)
  3-dehydroquinate = 3-dehydroshikimate + H2O [RHEA:21096]
Step 5 of 7: shikimate kinase (EC 2.7.1.71). Genes: aroK (A5893_06995, A0A179DI37)
  shikimate + ATP = 3-phosphoshikimate + ADP + H(+) [RHEA:13121]
Step 6 of 7: 3-phosphoshikimate 1-carboxyvinyltransferase (EC 2.5.1.19). Genes: aroA (A5893_15285, A0A179DBT7)
  3-phosphoshikimate + phosphoenolpyruvate = 5-O-(1-carboxyvinyl)-3-phosphoshikimate + phosphate [RHEA:21256]
Step 7 of 7: chorismate synthase (EC 4.2.3.5). Genes: aroC (A5893_15290, A0A179DAT6)
  5-O-(1-carboxyvinyl)-3-phosphoshikimate = chorismate + phosphate [RHEA:21020]
